FMN biosynthesis in Bacteroides xylanisolvens

Class: Cofactor biosynthesis. Proteins placed by automatic annotation (unreviewed entries).

Sub-pathway: FMN from riboflavin (ATP route)
Step 1 of 1: riboflavin kinase (EC 2.7.1.26); FAD synthase (EC 2.7.7.2). Genes: GA574_25105 (A0A1Y4V7P7)
  riboflavin + ATP = FMN + ADP + H(+) [RHEA:14357]
  FMN + ATP + H(+) = FAD + diphosphate [RHEA:17237]
